Organism: Spirodela polyrhiza
Source: MapMan bin assignment (MapMan store resource 545)

Genes assigned to this bin (6):
spipo14g0039300, spipo28g0006100, spipo0g0181500, spipo29g0011300, spipo1g0054100, spipo6g0057700

MapMan bin: Solute transport > carrier-mediated transport > BART superfamily > AEC family > auxin transporter (PILS)
Identifier: 24.2.5.2.2
Parent bin: Solute transport > carrier-mediated transport > BART superfamily > AEC family
